Cell cycle organisation > cytokinesis > phragmoplast disassembly > NACK-PQR signalling pathway > MAP-kinase (NRK/MPK)
Aegilops tauschii, MapMan bin assignment (PLAZA 5.0)

Identifier: 13.4.4.1.4
Parent bin: Cell cycle organisation > cytokinesis > phragmoplast disassembly > NACK-PQR signalling pathway

Genes assigned to this bin (3):
- AET1Gv20488700
- AET4Gv20512600
- AET7Gv20751200
